Organism: Aeromicrobium choanae. Proteins placed by automatic annotation (unreviewed entries).

Sub-pathway: 2-oxobutanoate from pyruvate
Step 1 of 3: (R)-citramalate synthase (EC 2.3.3.21). Genes: SAMN06295964_3074 (A0A1T4Z8Y2)
  pyruvate + acetyl-CoA + H2O = (3R)-citramalate + CoA + H(+) [RHEA:19045]

Sub-pathway: L-isoleucine from 2-oxobutanoate
Step 1 of 4: acetolactate synthase (EC 2.2.1.6). Genes: SAMN06295964_0279 (A0A1T4YPE3), SAMN06295964_0278 (A0A1T4YPP0)
  2 pyruvate + H(+) = (2S)-2-acetolactate + CO2 [RHEA:25249]
Step 2 of 4: ketol-acid reductoisomerase (NADP(+)) (EC 1.1.1.86); ketol-acid reductoisomerase [NAD(P)(+)] (EC 1.1.1.383). Genes: ilvC (SAMN06295964_0277, A0A1T4YPC8)
  (2R)-2,3-dihydroxy-3-methylbutanoate + NADP(+) = (2S)-2-acetolactate + NADPH + H(+) [RHEA:22068]
  (2R,3R)-2,3-dihydroxy-3-methylpentanoate + NADP(+) = (S)-2-ethyl-2-hydroxy-3-oxobutanoate + NADPH + H(+) [RHEA:13493]
Step 3 of 4: dihydroxy-acid dehydratase (EC 4.2.1.9). Genes: ilvD (SAMN06295964_0282, A0A1T4YPF4)
  (2R)-2,3-dihydroxy-3-methylbutanoate = 3-methyl-2-oxobutanoate + H2O [RHEA:24809]
  (2R,3R)-2,3-dihydroxy-3-methylpentanoate = (S)-3-methyl-2-oxopentanoate + H2O [RHEA:27694]
Step 4 of 4: branched-chain-amino-acid transaminase (EC 2.6.1.42). Genes: SAMN06295964_0268 (A0A1T4YPA3)
  L-valine + 2-oxoglutarate = 3-methyl-2-oxobutanoate + L-glutamate [RHEA:24813]
  L-leucine + 2-oxoglutarate = 4-methyl-2-oxopentanoate + L-glutamate [RHEA:18321]
  L-isoleucine + 2-oxoglutarate = (S)-3-methyl-2-oxopentanoate + L-glutamate [RHEA:24801]

Pathway: L-isoleucine biosynthesis (amino-acid biosynthesis) in Aeromicrobium choanae.
